Pentose phosphate pathway in Salmonella enterica subsp enterica serovar Agona str 01 O 05
Subsystem of AGORA2 Salmonella enterica subsp enterica serovar Agona str 01 O 05, a genome-scale metabolic model of Salmonella enterica subsp enterica serovar Agona str 01 O 05, version 2.01. It holds 32 reactions and 62 genes.

1. 5-dehydro-D-gluconate reductase, EC 1.1.1.69
   5-Dehydro-D-gluconate + H+ + NADPH <=> D-gluconate + NADP+  (cytosol)
   Genes: (SA01_RS17735 or SA01_RS25720) or (WP_000125688.1 or WP_000998688.1)

2. D-Glucono-1,5-lactone lactonohydrolase, EC 3.1.1.17
   Gluconolactone + H2O <=> D-gluconate + H+  (cytosol)
   Genes: WP_000210991.1

3. Gluconate dehydratase, EC 4.2.1.39
   D-gluconate => 2-Dehydro-3-deoxy-D-gluconate + H2O  (cytosol)
   Genes: SA01_RS21895 or WP_001273722.1

4. gluconokinase, EC 2.7.1.12
   ATP + D-gluconate => 6-Phospho-D-gluconate + ADP + H+  (cytosol)
   Genes: (SA01_RS10340 or WP_000108340.1 or SA01_RS25710) or (SA01_RS25710 or SA01_RS10340 or WP_000108340.1)

5. 6-phosphogluconate dehydratase, EC 4.2.1.12
   6-Phospho-D-gluconate => 2-Dehydro-3-deoxy-D-gluconate 6-phosphate + H2O  (cytosol)
   Genes: SA01_RS13965 or WP_001069128.1

6. 2-dehydro-3-deoxy-phosphogluconate aldolase, EC 4.1.2.14
   2-Dehydro-3-deoxy-D-gluconate 6-phosphate => Glyceraldehyde 3-phosphate + Pyruvate  (cytosol)

7. Transaldolase, EC 2.2.1.2
   Glyceraldehyde 3-phosphate + Sedoheptulose 7-phosphate <=> D-Erythrose 4-phosphate + D-Fructose 6-phosphate  (cytosol)
   Genes: (WP_000130175.1 or SA01_RS12125 or SA01_RS21555 or SA01_RS23420) or WP_000168438.1

8. Sedoheptulose 1,7-bisphosphate D-glyceraldehyde-3-phosphate-lyase, EC 4.1.2.13
   Sedoheptulose 1,7-bisphosphate <=> Dihydroxyacetone phosphate + D-Erythrose 4-phosphate  (cytosol)
   Genes: SA01_RS08245 or SA01_RS27325

9. Transketolase, EC 2.2.1.1
   D-Erythrose 4-phosphate + D-xylulose 5-phosphate(2-) <=> D-Fructose 6-phosphate + Glyceraldehyde 3-phosphate  (cytosol)
   Genes: (WP_000593034.1 or WP_000098645.1 or SA01_RS12120 or SA01_RS08285 or WP_000087326.1) or SA01_RS12930 or SA01_RS12925

10. D-xylulose-5-phosphate:thiamin diphosphate glycolaldehydetransferase
   H+ + Thiamine diphosphate + D-xylulose 5-phosphate(2-) <=> alpha,beta-Dihydroxyethyl-ThDP + Glyceraldehyde 3-phosphate  (cytosol)
   Genes: WP_000006778.1

11. Transketolase, EC 2.2.1.1
   alpha-D-Ribose 5-phosphate + D-xylulose 5-phosphate(2-) <=> Glyceraldehyde 3-phosphate + Sedoheptulose 7-phosphate  (cytosol)
   Genes: (WP_000593034.1 or WP_000098645.1 or SA01_RS12120 or WP_000087326.1 or SA01_RS08285) or SA01_RS12930 or SA01_RS12925

12. ATPSedoheptulose 7-phosphate 1-phosphotransferase, EC 2.7.1.11
   ATP + Sedoheptulose 7-phosphate => ADP + H+ + Sedoheptulose 1,7-bisphosphate  (cytosol)
   Genes: SA01_RS21320

13. Phosphogluconate Dehydrogenase, EC 1.1.1.351, 1.1.1.44
   6-Phospho-D-gluconate + NADP+ => CO2 + NADPH + D-ribulose 5-phosphate(2-)  (cytosol)
   Genes: SA01_RS20500

14. Ribulose 5-Phosphate 3-Epimerase, EC 5.1.3.1
   D-ribulose 5-phosphate(2-) <=> D-xylulose 5-phosphate(2-)  (cytosol)
   Genes: (SA01_RS21405 or SA01_RS27965 or WP_000816286.1) or (WP_001747576.1 or SA01_RS20435)

15. Ribose-5-Phosphate Isomerase, EC 5.3.1.6
   alpha-D-Ribose 5-phosphate <=> D-ribulose 5-phosphate(2-)  (cytosol)
   Genes: SA01_RS08220 or WP_000189741.1

16. phosphogluconate dehydrogenase, NAD-dependent
   6-Phospho-D-gluconate + NAD+ => CO2 + NADH + D-ribulose 5-phosphate(2-)  (cytosol)
   Genes: SA01_RS20500

17. Deoxyribokinase, EC 2.7.1.15
   ATP + 2-deoxy-D-ribose => 2-deoxy-D-ribose 5-phosphate(2-) + ADP + H+  (cytosol)
   Genes: SA01_RS22390 or WP_000350272.1 or WP_000844730.1 or WP_001520529.1 or SA01_RS24620

18. Deoxyribose-Phosphate Aldolase, EC 4.1.2.4
   2-deoxy-D-ribose 5-phosphate(2-) => Acetaldehyde + Glyceraldehyde 3-phosphate  (cytosol)

19. 2-Deoxy-D-Ribose 1-Phosphate 1, 5-Phosphomutase Ec:5.4.2.7
   2-Deoxy-D-ribose 1-phosphate <=> 2-deoxy-D-ribose 5-phosphate(2-)  (cytosol)
   Genes: (SA01_RS23245 or WP_000816454.1) or SA01_RS18465

20. beta-D-Glucose-6-phosphateNADP+ 1-oxoreductase, EC 1.1.1.49
   beta-D-glucose 6-phosphate + NADP+ <=> 6-phospho-D-glucono-1,5-lactone + H+ + NADPH  (cytosol)
   Genes: SA01_RS13960 or (WP_000240837.1 or WP_000301711.1)

21. 6-Phosphogluconolactonase, EC 3.1.1.31
   6-phospho-D-glucono-1,5-lactone + H2O => 6-Phospho-D-gluconate + H+  (cytosol)
   Genes: SA01_RS26520 or WP_000815468.1

22. glucose 6-phosphate dehydrogenase
   D-Glucose 6-phosphate + NADP+ => 6-phospho-D-glucono-1,5-lactone + H+ + NADPH  (cytosol)
   Genes: SA01_RS13960 or (WP_000240837.1 or WP_000301711.1)

23. Glucose dehydrogenase (ubiquinone-8 as acceptor), periplasmatic
   D-glucose [periplasm] + H2O [periplasm] + Ubiquinone-8 [cytosol] => D-gluconate [periplasm] + H+ [periplasm] + Ubiquinol-8 [cytosol]

24. ATP:Sedoheptulose 1-Phosphotransferase, EC 2.7.1.3
   Sedoheptulose + ATP <=> Sedoheptulose 1-phosphate + ADP + H+  (cytosol)
   Genes: SA01_RS12400

25. L-idonate 5-dehydrogenase, EC 1.1.1.264
   5-Dehydro-D-gluconate + H+ + NADH <=> L-Idonate + NAD+  (cytosol)
   Genes: (SA01_RS17725 or WP_000453362.1 or SA01_RS25715 or WP_001131634.1) or (WP_001131634.1 or SA01_RS17725 or WP_000453362.1 or SA01_RS25715)

26. L-indonate 5-dehydrogenase (NADP), EC 1.1.1.264
   5-Dehydro-D-gluconate + H+ + NADPH => L-Idonate + NADP+  (cytosol)
   Genes: (WP_001131634.1 or SA01_RS17725 or WP_000453362.1 or SA01_RS25715) or (WP_001131634.1 or SA01_RS25715 or WP_000453362.1 or SA01_RS17725)

27. Phosphopentomutase, EC 5.4.2.-, 5.4.2.2, 5.4.2.7
   alpha-D-Ribose 1-phosphate <=> alpha-D-Ribose 5-phosphate  (cytosol)
   Genes: (WP_000816454.1 or SA01_RS23245) or SA01_RS18465

28. Phosphoribosylpyrophosphate Synthetase, EC 2.7.6.1
   ATP + alpha-D-Ribose 5-phosphate <=> AMP + H+ + 5-Phospho-alpha-D-ribose 1-diphosphate  (cytosol)
   Genes: (WP_001518537.1 or SA01_RS14425) or WP_000226841.1

29. Ribokinase, EC 2.7.1.15
   ATP + D-ribose => ADP + H+ + alpha-D-Ribose 5-phosphate  (cytosol)
   Genes: WP_000844730.1 or WP_000350272.1 or SA01_RS22390 or SA01_RS24620 or WP_001520529.1

30. D-Ribulokinase, EC 2.7.1.47
   ATP + D-ribulose => ADP + H+ + D-ribulose 5-phosphate(2-)  (cytosol)
   Genes: (WP_000951827.1 or SA01_RS08715) or (SA01_RS27295 or WP_001182167.1)

31. L-ribulokinase (L-ribulose), EC 2.7.1.16
   ATP + L-Ribulose => ADP + H+ + L-Ribulose 5-phosphate  (cytosol)
   Genes: WP_000951827.1 or SA01_RS08715

32. Xylulokinase, EC 2.7.1.17
   ATP + D-xylulose => ADP + H+ + D-xylulose 5-phosphate(2-)  (cytosol)
   Genes: SA01_RS21705

Genes: SA01_RS17735, SA01_RS25720, WP_000125688.1, WP_000998688.1, SA01_RS22390, WP_000350272.1, WP_000844730.1, WP_001520529.1, SA01_RS24620, SA01_RS13965, WP_001069128.1, SA01_RS08245, SA01_RS27325, WP_000210991.1, SA01_RS13960, WP_000240837.1, WP_000301711.1, SA01_RS21895, WP_001273722.1, SA01_RS20500, SA01_RS10340, WP_000108340.1, SA01_RS25710, SA01_RS12400, SA01_RS17725, WP_000453362.1, SA01_RS25715, WP_001131634.1, SA01_RS21320, SA01_RS26520, WP_000815468.1, WP_000816454.1, SA01_RS23245, SA01_RS18465, WP_001518537.1, SA01_RS14425, WP_000226841.1, WP_000951827.1, SA01_RS08715, SA01_RS27295, WP_001182167.1, SA01_RS21405, SA01_RS27965, WP_000816286.1, WP_001747576.1, SA01_RS20435, SA01_RS08220, WP_000189741.1, WP_000130175.1, SA01_RS12125, SA01_RS21555, SA01_RS23420, WP_000168438.1, WP_000006778.1, WP_000593034.1, WP_000098645.1, SA01_RS12120, WP_000087326.1, SA01_RS08285, SA01_RS12930, SA01_RS12925, SA01_RS21705